A0A140TAC5
Organism: Rattus norvegicus (translated from human by orthology)
Evidence: text mining, prediction, high-throughput screens or automatic expansion of pathway diagrams; not curated as such by hand
Identifier: A0A140TAC5

Text-mined or predicted regulation:
1. Transcription factors without a cited paper, each regulates transcription of A0A140TAC5: A0A8I6ASJ8, Gtf2f1 [ENCODE-distal, ENCODE-proximal]; A6HJD2, Nr3c1, Nrif1, Taf1, Tbp, Yy1 [ENCODE-proximal]; A6JMJ5 [ENCODE-proximal, JASPAR, ReMap, DoRothEA confidence C]; A6K2T4, Cebpb, Ep300, Fos, Gtf2b, Jun, Jund, Max, Mxi1, Smarcc1, Tfap2a, Usf2 [ENCODE-distal]; Ets1 [ENCODE-proximal, PAZAR, DoRothEA confidence D]; Smad5 [ReMap, DoRothEA confidence D]; Tfap2c [ENCODE-distal, PAZAR, DoRothEA confidence D]